Organism: Paracoccus sulfuroxidans. Proteins placed by automatic annotation (unreviewed entries).

Member: cytochrome-c oxidase (EC 7.1.1.9). Genes: IQ24_03486 (A0A562NCN1), IQ24_02765 (A0A562NMB5)
  4 Fe(II)-[cytochrome c] + O2 + 8 H(+)(in) = 4 Fe(III)-[cytochrome c] + 2 H2O + 4 H(+)(out) [RHEA:11436]
Other members. Genes: IQ24_02762 (A0A562NL78)

Pathway: oxidative phosphorylation (energy metabolism) in Paracoccus sulfuroxidans.
